Cell wall organisation > lignin
Cucumis sativus, MapMan bin assignment (MapMan store resource 536)

Identifier: 21.6
Parent bin: Cell wall organisation
Child terms with annotated genes: Cell wall organisation > lignin > monolignol biosynthesis (22); Cell wall organisation > lignin > monolignol conjugation and polymerization (10); Cell wall organisation > lignin > monolignol glycosylation and deglycosylation (4)

Cell wall organisation > lignin > monolignol biosynthesis (22):
- csav3_1g031610
- csav3_2g008410
- csav3_2g032550
- csav3_2g032560
- csav3_3g018190
- csav3_3g026650
- csav3_3g032830
- csav3_3g032840
- csav3_3g032850
- csav3_3g032860
- csav3_3g039610
- csav3_3g039990
- csav3_3g050050
- csav3_4g008590
- csav3_4g032210
- csav3_5g030330
- csav3_6g046880
- csav3_7g000300
- csav3_7g008140
- csav3_7g008590
- csav3_7g031830
- csav3_7g031910

Cell wall organisation > lignin > monolignol conjugation and polymerization (10):
csav3_1g012920 csav3_1g035990 csav3_3g034130 csav3_3g034780 csav3_3g034810 csav3_4g005430 csav3_4g026030 csav3_5g029730 csav3_6g001630 csav3_6g046710

Cell wall organisation > lignin > monolignol glycosylation and deglycosylation (4):
- csav3_1g010960
- csav3_3g044550
- csav3_3g044560
- csav3_4g033920
